# Protein biosynthesis > ribosome biogenesis > rRNA biosynthesis > rRNA processing factor (IRP1)

Organism: Zea mays
Source: MapMan bin assignment (MapMan store resource 537)

Genes assigned to this bin (6):
LOC100191379, LOC100192856, LOC100283603, LOC100381656, LOC103642764, LOC109944982

Identifier: 17.1.1.4
Parent bin: Protein biosynthesis > ribosome biogenesis > rRNA biosynthesis
